Exchange and demand reactions in Nakamurella lactea DSM 19367
Subsystem of EMBL GEMs Nakamurella lactea DSM 19367, a genome-scale metabolic model of Nakamurella lactea DSM 19367. It holds 149 reactions.

Boundary reactions, extracellular space, both ways: D-Glucose; H2O; 2-Dehydro-D-gluconate; H+; 2 Hydroxymethyl phenol; L-Leucine; L-Alanine; Chloride; L-Arabinose; L Arabinitol; Acetaldehyde; Choline; N-Acetyl-D-mannosamine; N-Acetylneuraminate; Phosphate; O-Acetyl-L-serine; Acetyl-cystine-bimane; Adenosine; Inosine; Ammonium; Adenine; Acetamide; L-Malate; D-Alanyl-D-alanine; L-Asparagine; D-Alanine; L-Glutamine; L-Threonine; L-Arginine; Cys-Gly; Maltose; Maltotriose; D Arabinose; Fe3+; Arbutin; L-Lysine; Ornithine; L-Ascorbate; L-Aspartate; Potassium; L-Proline; Cellobiose; Bimane; Butanesulfonate; Butyrate (n-C4:0); Calcium; Cellulose (n=6 repeating units); Choline sulfate; Magnesium; Mn2+; Co2+; Zinc; Succinate; CO2; Cytosine; Cu2+; O2; L-Glutamate; Cytidine; Deoxyadenosine; Decanoate (n-C10:0); Dihydroxyacetone; Dimethyl sulfide; Dimethyl sulfoxide; Ethanolamine; Ethanesulfonate; Ethanesulfonate; Fe2+; Enterochelin; D-Fructose; Fumarate; D-Galactose; L-Galactonate; D-Galactonate; D-Galactarate; Galactitol; Reduced glutathione; D Gluconate; D-Glucarate; Beta-1,3/1,4-glucan (Barley, n=6, Glc beta1->3,4 Glc); Beta-1,3/1,4-glucan (Barley, n=4, Glc beta1->3,4 Glc); Glycerol 3-phosphate; Glycine betaine; Guanosine; Guanine; Hydrogen sulfide; Protoheme; Hexanesulfonate; L-Histidine; 4-Hydroxyphenylacetate; Hydroquinone; Hypoxanthine; Hexanoate (n-C6:0); Taurine; Isobutyrate; L-Isoleucine; Myo-Inositol; Isethionic acid; Isethionate; Lactose; L-Lactate; Laminaribiose; Maltoheptaose; Maltotetraose; Two linked disacharide pentapeptide murein units (uncrosslinked, middle of chain); Two disacharide linked murein units, pentapeptide crosslinked tetrapeptide (A2pm->D-ala) (middle of chain); Two disacharide linked murein units, pentapeptide corsslinked tripeptide (A2pm->A2pm) (middle of chain); Three linked disacharide pentapeptide murein units (uncrosslinked, middle of chain); Three disacharide linked murein units (pentapeptide crosslinked tetrapeptide (A2pm->D-ala) tetrapeptide corsslinked tetrapeptide (A2pm->D-ala)) (middle of chain); Melibiose; Undecaprenyl-diphospho-N-acetylmuramoyl-(N-acetylglucosamine)-L-ala-D-glu-meso-2,6-diaminopimeloyl-D-ala-D-ala; Undecaprenyl diphosphate; Methanesulfonate; Nitrite; UMP; Nitrate; Uridine; Undecaprenyl diphosphate galactose-rhamnose-mannose-abequose-acetyl; Octanoate (n-C8:0); Phenylacetic acid; Phosphonate; L-Prolinylglycine; Putrescine; Pyridoxine; Pyruvate; Sulfate; L-Valine; Raffinose; Ribitol; Urea; D-Ribose; L-Rhamnose; Salmochelin-S4; Salicin; D-Sorbitol; Shikimate; Sulfur; Sucrose; Sulfoacetate; Thiamin; Trehalose; Thiosulfate; Uracil; Xanthosine; Xylotriose; D-Xylose; Xylobiose.

Boundary reactions, cytosol, leaves the system: 5'-deoxyribose; Siroheme.